# Tyrosine metabolism - Paenibacillus tianjinensis
KEGG pathway ptj00350
Organism: Paenibacillus tianjinensis (Prokaryotes > Bacteria > Bacilli > Paenibacillus)
Derived from the reference map by orthology, which does not show that the pathway is active here.
Class: Metabolism > Amino acid metabolism

Reactions
  L-Tyrosine <=> 3-(4-Hydroxyphenyl)pyruvate. L-Tyrosine + 2-Oxoglutarate <=> 3-(4-Hydroxyphenyl)pyruvate + L-Glutamate (R00734, EC 2.6.1.9). Catalysed by histidinol-phosphate aminotransferase: JRJ22_18075.
  3,4-Dihydroxyphenylethyleneglycol <=> 3,4-Dihydroxymandelaldehyde. 3,4-Dihydroxyphenylethyleneglycol + NAD+ <=> 3,4-Dihydroxymandelaldehyde + NADH + H+ (R04880, EC 1.1.1.1). Catalysed by S-(hydroxymethyl)glutathione dehydrogenase / alcohol dehydrogenase: JRJ22_14445; acetaldehyde dehydrogenase / alcohol dehydrogenase: adhE (JRJ22_20580).
